Tyrosine metabolism - Anaerotignum sp. MB30-C6
KEGG pathway anv00350
Organism: Anaerotignum sp. MB30-C6 (Prokaryotes > Bacteria > Clostridia > Anaerotignum)
The steps and any description are KEGG's general ones. This genome's genes are matched to them by orthology.
Class: Metabolism > Amino acid metabolism

Reactions
L-Tyrosine <=> 3-(4-Hydroxyphenyl)pyruvate. L-Tyrosine + 2-Oxoglutarate <=> 3-(4-Hydroxyphenyl)pyruvate + L-Glutamate (R00734, EC 2.6.1.1, 2.6.1.9). Catalysed by aspartate aminotransferase: RBQ60_02975, RBQ60_10700; histidinol-phosphate aminotransferase: hisC (RBQ60_03865); aspartate aminotransferase: RBQ60_11060.
3,4-Dihydroxyphenylethyleneglycol <=> 3,4-Dihydroxymandelaldehyde. 3,4-Dihydroxyphenylethyleneglycol + NAD+ <=> 3,4-Dihydroxymandelaldehyde + NADH + H+ (R04880, EC 1.1.1.1). Catalysed by alcohol dehydrogenase: RBQ60_01080; acetaldehyde dehydrogenase / alcohol dehydrogenase: adhE (RBQ60_04315).
